# Phytohormone action > ethylene > perception and signal transduction

Organism: Acer truncatum
Source: MapMan bin assignment (PLAZA 5.0)

Phytohormone action > ethylene > perception and signal transduction > receptor protein (ETR/ERS) (4):
- Atru.chr2.889
- Atru.chr4.2145
- Atru.chr5.1087
- Atru.chr9.1581

Phytohormone action > ethylene > perception and signal transduction > receptor regulatory factor (RTE/RTH) (2):
- Atru.chr3.742
- Atru.chr7.1057

Phytohormone action > ethylene > perception and signal transduction > receptor regulatory factor (TRP1) (1):
- Atru.chr7.424

Phytohormone action > ethylene > perception and signal transduction > signal modulator (ARGOS) (2):
- Atru.chr12.1260
- Atru.chr3.1958

Phytohormone action > ethylene > perception and signal transduction > signal transducer EIN2 kinase (CTR1) (1):
- Atru.chr8.1637

Phytohormone action > ethylene > perception and signal transduction > signal transducer (EIN2) (1):
Atru.chr8.1854

Phytohormone action > ethylene > perception and signal transduction > EIN2-stabilizing factor (MHZ3) (2):
Atru.chr13.513, Atru.chr8.2603

Phytohormone action > ethylene > perception and signal transduction > signal transducer (EIN3/EIL) (4):
- Atru.chr12.1125
- Atru.chr3.2514
- Atru.chr3.2868
- Atru.chr3.2880

Phytohormone action > ethylene > perception and signal transduction > EIN3-substrate-adaptor of SCF ubiquitin protein ligase complex (EBF) (2):
Atru.chr7.2422, Atru.chr7.1138

Identifier: 11.5.2
Parent bin: Phytohormone action > ethylene
Child terms with annotated genes: Phytohormone action > ethylene > perception and signal transduction > receptor protein (ETR/ERS) (4); Phytohormone action > ethylene > perception and signal transduction > receptor regulatory factor (RTE/RTH) (2); Phytohormone action > ethylene > perception and signal transduction > receptor regulatory factor (TRP1) (1); Phytohormone action > ethylene > perception and signal transduction > signal modulator (ARGOS) (2); Phytohormone action > ethylene > perception and signal transduction > signal transducer EIN2 kinase (CTR1) (1); Phytohormone action > ethylene > perception and signal transduction > signal transducer (EIN2) (1); Phytohormone action > ethylene > perception and signal transduction > EIN2-stabilizing factor (MHZ3) (2); Phytohormone action > ethylene > perception and signal transduction > signal transducer (EIN3/EIL) (4); Phytohormone action > ethylene > perception and signal transduction > EIN3-substrate-adaptor of SCF ubiquitin protein ligase complex (EBF) (2)
